One subsystem of AGORA2 Corynebacterium bouchesdurhonense DSM 100846, a genome-scale metabolic model of Corynebacterium bouchesdurhonense DSM 100846, version 2.01: 14 reactions and 17 genes.

1. aspartate kinase, irreversible
   L-aspartate + ATP -> 4-Phospho-L-aspartate + ADP  (cytosol)
   Genes: BN4252_RS07830

2. aspartate-semialdehyde dehydrogenase, EC 1.2.1.11
   L-Aspartate 4-semialdehyde + NADP+ + phosphate <-> 4-Phospho-L-aspartate + H+ + NADPH  (cytosol)
   Genes: BN4252_RS07835
   MetaNetX MNXR832

3. homoserine dehydrogenase (NADH), EC 1.1.1.3
   L-homoserine + NAD+ <-> L-Aspartate 4-semialdehyde + H+ + NADH  (cytosol)
   Genes: BN4252_RS05875
   MetaNetX MNXR3044

4. homoserine dehydrogenase (NADPH), EC 1.1.1.3
   L-homoserine + NADP+ <-> L-Aspartate 4-semialdehyde + H+ + NADPH  (cytosol)
   Genes: BN4252_RS05875
   MetaNetX MNXR3045

5. homoserine kinase, EC 2.7.1.39
   ATP + L-homoserine -> ADP + H+ + O-phosphonato-L-homoserine(2-)  (cytosol)
   Genes: BN4252_RS05870
   Rhea 13988; KEGG R01771; MetaNetX MNXR100737

6. Threonine Synthase, EC 4.2.3.1
   H2O + O-phosphonato-L-homoserine(2-) -> phosphate + L-threonine  (cytosol)
   Genes: BN4252_RS04610
   KEGG R01466; MetaNetX MNXR104846

7. L-Threonine Deaminase, EC 4.3.1.19
   L-threonine -> 2-Oxobutanoate + Ammonium  (cytosol)
   Genes: BN4252_RS04215
   KEGG R00996; MetaNetX MNXR104714

8. 3-Phospho-D-glycerateNAD+ 2-oxidoreductase, EC 1.1.1.95
   3-Phospho-D-glycerate + NAD+ <-> 3-phosphonatooxypyruvate(3-) + H+ + NADH  (cytosol)
   Genes: BN4252_RS05240 or BN4252_RS01600
   MetaNetX MNXR4184

9. Phosphoserine Transaminase, EC 2.6.1.52
   3-phosphonatooxypyruvate(3-) + L-glutamate -> 2-Oxoglutarate + O-Phospho-L-serine  (cytosol)
   Genes: BN4252_RS10055
   Rhea 14332; KEGG R04173; MetaNetX MNXR103225

10. Phosphoserine Phosphatase (L-Serine), EC 3.1.3.3
   H2O + O-Phospho-L-serine -> phosphate + L-serine  (cytosol)
   Genes: BN4252_RS02005 or BN4252_RS08270 or BN4252_RS07980
   Rhea 21211; KEGG R00582; MetaNetX MNXR103260

11. Glycine Hydroxymethyltransferase, Reversible, EC 2.1.2.1
   L-serine + 5,6,7,8-Tetrahydrofolate <-> Glycine + H2O + 5,10-Methylenetetrahydrofolate  (cytosol)
   Genes: BN4252_RS10780
   Rhea 15484; KEGG R00945; MetaNetX MNXR100142

12. glycine-cleavage complex, EC 1.4.4.2
   Glycine + H+ + Lipoylprotein -> S-Aminomethyldihydrolipoylprotein + CO2  (cytosol)
   Genes: BN4252_RS04525
   MetaNetX MNXR55549

13. glycine cleavage complex, EC 2.1.2.10
   S-Aminomethyldihydrolipoylprotein + 5,6,7,8-Tetrahydrofolate -> Dihydrolipolprotein + 5,10-Methylenetetrahydrofolate + Ammonium  (cytosol)
   Genes: BN4252_RS04535 and BN4252_RS04530
   MetaNetX MNXR82977

14. glycine-cleavage complex, EC 1.8.1.4
   Dihydrolipolprotein + NAD+ -> H+ + Lipoylprotein + NADH  (cytosol)
   Genes: BN4252_RS08135
   MetaNetX MNXR2572

Subsystem: Glycine, serine, alanine, and threonine metabolism